Glycine, serine, alanine, and threonine metabolism in Anaerostipes hadrus ERR1022326
Subsystem of AGORA2 Anaerostipes hadrus ERR1022326, a genome-scale metabolic model of Anaerostipes hadrus ERR1022326, version 2.01. It holds 11 reactions and 14 genes.

reaction | equation | compartment | EC | gene rule | PMID
ASPKi: aspartate kinase, irreversible | L-aspartate + ATP => 4-Phospho-L-aspartate + ADP | cytosol | - | ERR1022326.contigs.RAST.CDS.214 or ERR1022326.contigs.RAST.CDS.1140 | -
ASAD: aspartate-semialdehyde dehydrogenase | L-Aspartate 4-semialdehyde + NADP+ + phosphate <=> 4-Phospho-L-aspartate + H+ + NADPH | cytosol | 1.2.1.11 | ERR1022326.contigs.RAST.CDS.2380 | -
GHMT2: glycine hydroxymethyltransferase | L-serine + 5,6,7,8-Tetrahydrofolate => Glycine + H2O + 5,10-Methylenetetrahydrofolate | cytosol | - | ERR1022326.contigs.RAST.CDS.1139 | -
THRAr: Threonine Aldolase | L-threonine <=> Acetaldehyde + Glycine | cytosol | 4.1.2.5 | ERR1022326.contigs.RAST.CDS.2041 | -
HSDx: homoserine dehydrogenase (NADH) | L-homoserine + NAD+ <=> L-Aspartate 4-semialdehyde + H+ + NADH | cytosol | 1.1.1.3 | ERR1022326.contigs.RAST.CDS.112 | -
HSDy: homoserine dehydrogenase (NADPH) | L-homoserine + NADP+ <=> L-Aspartate 4-semialdehyde + H+ + NADPH | cytosol | 1.1.1.3 | ERR1022326.contigs.RAST.CDS.112 | -
PGCDr: 3-Phospho-D-glycerateNAD+ 2-oxidoreductase | 3-Phospho-D-glycerate + NAD+ <=> 3-phosphonatooxypyruvate(3-) + H+ + NADH | cytosol | 1.1.1.95 | ERR1022326.contigs.RAST.CDS.2379 or ERR1022326.contigs.RAST.CDS.2898 or ERR1022326.contigs.RAST.CDS.202 or ERR1022326.contigs.RAST.CDS.785 | -
PSERT: Phosphoserine Transaminase | 3-phosphonatooxypyruvate(3-) + L-glutamate => 2-Oxoglutarate + O-Phospho-L-serine | cytosol | 2.6.1.52 | ERR1022326.contigs.RAST.CDS.2378 | -
SPTc: serine-pyruvate aminotransferase | Pyruvate + L-serine <=> L-alanine + 3-hydroxypyruvate | cytosol | 2.6.1.51 | unknown gene and ERR1022326.contigs.RAST.CDS.1712 | -
THRS: Threonine Synthase | H2O + O-phosphonato-L-homoserine(2-) => phosphate + L-threonine | cytosol | 4.2.3.1 | ERR1022326.contigs.RAST.CDS.2804 | -
THRD_L: L-Threonine Deaminase | L-threonine => 2-Oxobutanoate + Ammonium | cytosol | 4.3.1.19 | ERR1022326.contigs.RAST.CDS.1582 | -

Genes: ERR1022326.contigs.RAST.CDS.2380, ERR1022326.contigs.RAST.CDS.214, ERR1022326.contigs.RAST.CDS.1140, ERR1022326.contigs.RAST.CDS.1139, ERR1022326.contigs.RAST.CDS.112, ERR1022326.contigs.RAST.CDS.2379, ERR1022326.contigs.RAST.CDS.2898, ERR1022326.contigs.RAST.CDS.202, ERR1022326.contigs.RAST.CDS.785, ERR1022326.contigs.RAST.CDS.2378, ERR1022326.contigs.RAST.CDS.1712, ERR1022326.contigs.RAST.CDS.2041, ERR1022326.contigs.RAST.CDS.1582, ERR1022326.contigs.RAST.CDS.2804